Seita.2G168900 targets
Setaria italica, PlantRegMap

Method: promoter scan with the factor's binding motif, no further support

Genes with the motif in their promoter (329):
Seita.1G284400, Seita.1G260400, Seita.1G042600, Seita.8G089500, Seita.5G412800, Seita.9G300900, Seita.7G015000, Seita.3G315000, Seita.2G003400, Seita.6G127900, Seita.2G239300, Seita.4G102200, Seita.4G141800, Seita.6G143800, Seita.8G225500, Seita.5G138400, Seita.3G007400, Seita.9G049400, Seita.1G111800, Seita.9G244200, Seita.4G001800, Seita.8G186400, Seita.2G251900, Seita.2G335600, Seita.9G045100,
Seita.3G028600, Seita.3G048000, Seita.7G094000, Seita.J011500, Seita.7G310700, Seita.5G023900, Seita.4G130900, Seita.9G320000, Seita.3G134500, Seita.6G022500, Seita.9G129600, Seita.6G128300, Seita.1G026000, Seita.9G010200, Seita.9G453300, Seita.3G174300, Seita.7G287100, Seita.9G020500, Seita.2G066500, Seita.2G394500, Seita.1G058000, Seita.3G016700, Seita.5G139800, Seita.9G533400, Seita.3G169300,
Seita.9G204800, Seita.3G342400, Seita.8G028100, Seita.7G240200, Seita.8G229100, Seita.1G005000, Seita.4G142100, Seita.8G199900, Seita.4G119700, Seita.9G255400, Seita.6G225700, Seita.1G086300, Seita.1G255400, Seita.9G199100, Seita.2G010100, Seita.3G310900, Seita.8G058600, Seita.1G288300, Seita.9G397200, Seita.4G286100, Seita.1G019100, Seita.2G216400, Seita.3G177400, Seita.9G082300, Seita.7G156600,
Seita.1G100800, Seita.9G493400, Seita.8G193700, Seita.2G439800, Seita.2G379100, Seita.2G267400, Seita.4G235100, Seita.6G011400, Seita.5G347400, Seita.6G110900, Seita.6G040200, Seita.3G016800, Seita.8G118800, Seita.1G142100, Seita.4G282200, Seita.3G107700, Seita.1G112400, Seita.3G135400, Seita.5G401800, Seita.8G068400, Seita.9G578900, Seita.7G327800, Seita.4G129100, Seita.7G241300, Seita.2G219000,
Seita.3G373900, Seita.4G259300, Seita.6G056100, Seita.5G024300, Seita.5G256800, Seita.3G214600, Seita.7G085200, Seita.7G278400, Seita.8G178200, Seita.5G402000, Seita.9G335000, Seita.9G064100, Seita.1G014900, Seita.7G097900, Seita.6G079700, Seita.4G186800, Seita.2G381000, Seita.3G320600, Seita.9G293400, Seita.9G202800, Seita.8G101600, Seita.3G159800, Seita.6G127500, Seita.4G203100, Seita.9G129000,
Seita.5G293000, Seita.4G250300, Seita.6G170400, Seita.5G229100, Seita.1G261800, Seita.7G064800, Seita.3G185100, Seita.3G311900, Seita.3G180400, Seita.2G412700, Seita.9G533500, Seita.6G081000, Seita.2G369600, Seita.5G136600, Seita.7G137800, Seita.9G260600, Seita.4G279100, Seita.9G082400, Seita.7G222400, Seita.5G226100, Seita.5G240400, Seita.7G021200, Seita.9G217000, Seita.5G407900, Seita.5G128200,
Seita.9G547500, Seita.6G226300, Seita.1G021400, Seita.7G243100, Seita.5G117400, Seita.7G150600, Seita.1G243500, Seita.9G452700, Seita.3G105000, Seita.8G028400, Seita.2G385500, Seita.7G133600, Seita.2G408300, Seita.9G228500, Seita.7G228100, Seita.8G115400, Seita.6G225600, Seita.3G002600, Seita.1G215200, Seita.7G052100, Seita.8G151200, Seita.7G326000, Seita.3G291400, Seita.3G038900, Seita.3G373300,
Seita.3G376100, Seita.1G335700, Seita.3G215000, Seita.4G242900, Seita.3G055200, Seita.1G369700, Seita.1G191900, Seita.7G223700, Seita.2G149500, Seita.4G025800, Seita.3G329300, Seita.3G170200, Seita.7G091900, Seita.7G061800, Seita.9G290100, Seita.2G062700, Seita.6G068500, Seita.3G248500, Seita.6G198800, Seita.6G095200, Seita.1G015200, Seita.1G087400, Seita.5G421800, Seita.9G074000, Seita.2G408000,
Seita.6G037300, Seita.5G397100, Seita.5G211200, Seita.6G000400, Seita.8G076600, Seita.3G172100, Seita.9G459800, Seita.3G165500, Seita.1G031600, Seita.3G365700, Seita.5G199300, Seita.9G182500, Seita.2G170400, Seita.2G340000, Seita.7G230800, Seita.5G174300, Seita.1G221600, Seita.7G115300, Seita.2G436400, Seita.5G086800, Seita.4G061600, Seita.9G475300, Seita.4G274800, Seita.3G159700, Seita.5G327300,
Seita.9G164900, Seita.3G330200, Seita.6G111300, Seita.7G167300, Seita.5G062000, Seita.8G150400, Seita.9G237200, Seita.2G292500, Seita.5G121300, Seita.9G553400, Seita.2G180100, Seita.7G323200, Seita.3G402200, Seita.2G224300, Seita.9G331300, Seita.9G403500, Seita.6G229000, Seita.1G001400, Seita.5G433200, Seita.6G056200, Seita.4G234900, Seita.5G210300, Seita.4G093100, Seita.6G029700, Seita.6G130400,
Seita.3G312500, Seita.3G178300, Seita.8G168300, Seita.4G044900, Seita.2G347700, Seita.5G341600, Seita.9G554000, Seita.5G437500, Seita.5G432900, Seita.4G193300, Seita.5G415800, Seita.9G305200, Seita.9G269800, Seita.9G485300, Seita.3G329500, Seita.7G197100, Seita.2G385600, Seita.6G092200, Seita.5G215400, Seita.2G000300, Seita.2G410800, Seita.8G003700, Seita.3G361200, Seita.2G087500, Seita.3G086000,
Seita.5G380400, Seita.8G036600, Seita.7G212800, Seita.6G171000, Seita.2G125400, Seita.1G270400, Seita.5G320300, Seita.5G032300, Seita.1G102400, Seita.7G132400, Seita.9G371600, Seita.7G078500, Seita.8G086700, Seita.5G106500, Seita.6G018500, Seita.5G420300, Seita.5G392200, Seita.1G044500, Seita.5G209800, Seita.2G248900, Seita.3G388400, Seita.3G408700, Seita.5G310100, Seita.4G004400, Seita.9G074900,
Seita.5G375700, Seita.3G172000, Seita.9G445400, Seita.3G050700, Seita.2G271000, Seita.9G022100, Seita.7G132900, Seita.7G112100, Seita.9G126800, Seita.9G083100, Seita.7G054500, Seita.J002300, Seita.5G460000, Seita.1G280500, Seita.3G363500, Seita.8G027500, Seita.9G440700, Seita.7G287700, Seita.8G083100, Seita.7G202700, Seita.J004600, Seita.9G237100, Seita.1G300300, Seita.2G138300, Seita.9G041200,
Seita.5G028600, Seita.9G232200, Seita.1G156400, Seita.5G150000
